A KEGG organism pathway
Organism: Pectobacterium cacticida (Prokaryotes > Bacteria > Enterobacteria > Pectobacterium)
Derived from the reference map by orthology, which does not show that the pathway is active here.

[Reaction sequence 1]
1) L-Glutamate => N-Acetyl-L-glutamate. Acetyl-CoA + L-Glutamate <=> CoA + N-Acetyl-L-glutamate (R00259, EC 2.3.1.1). Catalysed by amino-acid N-acetyltransferase: argA (OI450_03995).
2) N-Acetyl-L-glutamate => N-Acetyl-L-glutamate 5-phosphate. ATP + N-Acetyl-L-glutamate <=> ADP + N-Acetyl-L-glutamate 5-phosphate (R02649, EC 2.7.2.8). Catalysed by acetylglutamate kinase: argB (OI450_02230).
3) N-Acetyl-L-glutamate 5-phosphate => N-Acetyl-L-glutamate 5-semialdehyde. N-Acetyl-L-glutamate 5-semialdehyde + Orthophosphate + NADP+ <=> N-Acetyl-L-glutamate 5-phosphate + NADPH + H+ (R03443, EC 1.2.1.38). Catalysed by N-acetyl-gamma-glutamyl-phosphate reductase: argC (OI450_02225).
4) N-Acetyl-L-glutamate 5-semialdehyde => N-Acetylornithine. N-Acetylornithine + 2-Oxoglutarate <=> N-Acetyl-L-glutamate 5-semialdehyde + L-Glutamate (R02283, EC 2.6.1.11). Catalysed by acetylornithine/N-succinyldiaminopimelate aminotransferase: OI450_16815.
5) N-Acetylornithine => L-Ornithine. N-Acetylornithine + H2O <=> Acetate + L-Ornithine (R00669, EC 3.5.1.16). Catalysed by acetylornithine deacetylase: argE (OI450_16675), argE (OI450_02220), OI450_08145.

[Reaction sequence 2]
1) Carbamoyl phosphate + L-Ornithine => L-Citrulline. Carbamoyl phosphate + L-Ornithine <=> Orthophosphate + L-Citrulline (R01398, EC 2.1.3.3). Catalysed by ornithine carbamoyltransferase: argF (OI450_02605).
2) L-Citrulline + L-Aspartate => N-(L-Arginino)succinate. ATP + L-Citrulline + L-Aspartate <=> AMP + Diphosphate + N-(L-Arginino)succinate (R01954, EC 6.3.4.5). Catalysed by argininosuccinate synthase: argG (OI450_17805).
3) N-(L-Arginino)succinate => L-Arginine + Fumarate. N-(L-Arginino)succinate <=> Fumarate + L-Arginine (R01086, EC 4.3.2.1). Catalysed by argininosuccinate lyase: argH (OI450_02235).

[Reaction sequence 3 (genes listed for only part of it)]
1) Ammonia => L-Glutamine. ATP + L-Glutamate + Ammonia <=> ADP + Orthophosphate + L-Glutamine (R00253, EC 6.3.1.2). Catalysed by glutamine synthetase: glnA (OI450_18220).
2) L-Glutamine => Carbamoyl phosphate. 2 ATP + L-Glutamine + HCO3- + H2O <=> 2 ADP + Orthophosphate + L-Glutamate + Carbamoyl phosphate (R00575, EC 6.3.5.5). Catalysed by carbamoyl-phosphate synthase large subunit: carB (OI450_15235); carbamoyl-phosphate synthase small subunit: carA (OI450_15240).
3) Carbamoyl phosphate => L-Citrulline. Reaction R01398 (argF), as in step 1 of reaction sequence 2.
4) L-Citrulline => N-(L-Arginino)succinate. Reaction R01954 (argG), as in step 2 of reaction sequence 2.
5) N-(L-Arginino)succinate => L-Arginine. Reaction R01086 (argH), as in step 3 of reaction sequence 2.
6) L-Arginine => CO2 + Ammonia. Reaction R13308. No gene is listed for this step.

[Further reactions]
  N-Acetyl-L-citrulline => L-Citrulline. N-Acetyl-L-citrulline + H2O <=> Acetate + L-Citrulline (R09107, EC 3.5.1.16). Catalysed by acetylornithine deacetylase: argE, OI450_08145.
  L-Glutamate <=> Ammonia. L-Glutamate + NADP+ + H2O <=> 2-Oxoglutarate + Ammonia + NADPH + H+ (R00248, EC 1.4.1.4). Catalysed by glutamate dehydrogenase (NADP+): gdhA (OI450_18130).
  L-Glutamine => Ammonia. L-Glutamine + H2O <=> L-Glutamate + Ammonia (R00256, EC 6.3.5.5). Catalysed by carbamoyl-phosphate synthase large subunit: carB; carbamoyl-phosphate synthase small subunit: carA.
  Urea <=> Urea-1-carboxylate. ATP + Urea + HCO3- <=> ADP + Orthophosphate + Urea-1-carboxylate (R00774, EC 6.3.4.6). Catalysed by urea/guanidine carboxylase: uca (OI450_08505), uca (OI450_09215).
  Urea-1-carboxylate => CO2. Urea-1-carboxylate + H2O <=> 2 CO2 + 2 Ammonia (R00005, EC 3.5.1.54). Catalysed by allophanate hydrolase: OI450_17900, atzF (OI450_09210).
  2-Oxoglutarate => L-Glutamate. L-Alanine + 2-Oxoglutarate <=> Pyruvate + L-Glutamate (R00258, EC 2.6.1.2). Catalysed by alanine-synthesizing transaminase: OI450_11870.
  2-Oxoglutarate => L-Glutamate. L-Aspartate + 2-Oxoglutarate <=> Oxaloacetate + L-Glutamate (R00355, EC 2.6.1.1). Catalysed by aspartate aminotransferase: OI450_17865, OI450_14075; aspartate aminotransferase: OI450_07795.

[Compounds on the reference map, across all species]
CO2; Ammonia; L-Glutamate; 2-Oxoglutarate; L-Aspartate; L-Arginine; L-Glutamine; L-Ornithine; Urea; Fumarate; Carbamoyl phosphate; L-Citrulline; N-Acetylornithine; N-Acetyl-L-glutamate; Urea-1-carboxylate; N-Acetyl-L-glutamate 5-semialdehyde; N-(L-Arginino)succinate; N-Acetyl-L-glutamate 5-phosphate; N-Acetyl-L-citrulline; LysW-L-glutamate; LysW-L-glutamyl 5-phosphate; LysW-L-glutamate 5-semialdehyde; LysW-L-ornithine

Name of this pathway: Arginine biosynthesis - Pectobacterium cacticida
KEGG pathway pcac00220
Class: Metabolism > Amino acid metabolism

[Modules complete in this genome]
  Ornithine biosynthesis, glutamate => ornithine (M00028)
  Arginine biosynthesis, ornithine => arginine (M00844)

[Related pathways]
  Citrate cycle (TCA cycle); Pyrimidine metabolism; Alanine, aspartate and glutamate metabolism; Arginine and proline metabolism; D-Amino acid metabolism; Nitrogen metabolism
